# Cell cycle organisation > mitosis and meiosis > meiotic recombination > meiotic double strand break processing > MRE11-RAD50-NBS1 (MRN) complex

Organism: Arabidopsis thaliana
Source: MapMan bin assignment (PLAZA 5.0)

Cell cycle organisation > mitosis and meiosis > meiotic recombination > meiotic double strand break processing > MRE11-RAD50-NBS1 (MRN) complex > component MRE11 (1):
- MRE11 (DNA repair and meiosis protein (Mre11))

Cell cycle organisation > mitosis and meiosis > meiotic recombination > meiotic double strand break processing > MRE11-RAD50-NBS1 (MRN) complex > component RAD50 (1):
- RAD50 (DNA repair-recombination protein (RAD50))

Cell cycle organisation > mitosis and meiosis > meiotic recombination > meiotic double strand break processing > MRE11-RAD50-NBS1 (MRN) complex > component NBS1 (1):
- NBS1 (nijmegen breakage syndrome 1)

Identifier: 13.3.5.3.1
Parent bin: Cell cycle organisation > mitosis and meiosis > meiotic recombination > meiotic double strand break processing
Child terms with annotated genes: Cell cycle organisation > mitosis and meiosis > meiotic recombination > meiotic double strand break processing > MRE11-RAD50-NBS1 (MRN) complex > component MRE11 (1); Cell cycle organisation > mitosis and meiosis > meiotic recombination > meiotic double strand break processing > MRE11-RAD50-NBS1 (MRN) complex > component RAD50 (1); Cell cycle organisation > mitosis and meiosis > meiotic recombination > meiotic double strand break processing > MRE11-RAD50-NBS1 (MRN) complex > component NBS1 (1)
